Ubiquinone biosynthesis in Sphingomonas lacunae

Class: Cofactor biosynthesis. Proteins placed by automatic annotation (unreviewed entries).

Member: 4-hydroxybenzoate polyprenyltransferase (EC 2.5.1.39). Genes: ubiA (GV829_13990, A0A6M4AXC9)
  all-trans-octaprenyl diphosphate + 4-hydroxybenzoate = 4-hydroxy-3-(all-trans-octaprenyl)benzoate + diphosphate [RHEA:27782]
Member: 2-methoxy-6-polyprenyl-1,4-benzoquinol methylase (EC 2.1.1.201); demethylmenaquinone methyltransferase (EC 2.1.1.163). Genes: ubiE (GV829_14135, A0A6M4AWB2)
  a 2-methoxy-6-(all-trans-polyprenyl)benzene-1,4-diol + S-adenosyl-L-methionine = a 5-methoxy-2-methyl-3-(all-trans-polyprenyl)benzene-1,4-diol + S-adenosyl-L-homocysteine + H(+) [RHEA:28286]
  a 2-demethylmenaquinol + S-adenosyl-L-methionine = a menaquinol + S-adenosyl-L-homocysteine + H(+) [RHEA:42640]
Member: 3-demethylubiquinol 3-O-methyltransferase (EC 2.1.1.64); 2-polyprenyl-6-hydroxyphenol methylase (EC 2.1.1.222). Genes: ubiG (GV829_00885, A0A6M4ASY1)
  a 3-demethylubiquinol + S-adenosyl-L-methionine = a ubiquinol + S-adenosyl-L-homocysteine + H(+) [RHEA:44380]
  a 3-(all-trans-polyprenyl)benzene-1,2-diol + S-adenosyl-L-methionine = a 2-methoxy-6-(all-trans-polyprenyl)phenol + S-adenosyl-L-homocysteine + H(+) [RHEA:31411]
Member: 3-demethoxyubiquinol 3-hydroxylase (EC 1.14.99.60). Genes: coq7 (GV829_07165, A0A6M4AWZ0)
  a 5-methoxy-2-methyl-3-(all-trans-polyprenyl)benzene-1,4-diol + AH2 + O2 = a 3-demethylubiquinol + A + H2O [RHEA:50908]
Other members. Genes: GV829_00630 (A0A6M4ASU4), ubiB (GV829_14140, A0A6M4AZB5)
